Siroheme biosynthesis in Massilia timonae CCUG 45783

Class: Porphyrin-containing compound metabolism. Proteins placed by automatic annotation (unreviewed entries).

Other members. Genes: HMPREF9710_03954 (K9DPS4)
